Sphingolipid metabolism in Saccharomyces cerevisiae S288C
Subsystem of ecYeastGEM (ecModels, model), a genome-scale metabolic model of Saccharomyces cerevisiae S288C. It holds 100 reactions and 16 genes.

1. IPS phospholipase C (No1)
   H2O [endoplasmic reticulum] + mannosylinositol phosphorylceramide A (C24) [endoplasmic reticulum] + 1.3228e-05 prot_P40015 [cytoplasm] => ceramide-1 (C24) [endoplasmic reticulum] + mannose-1D-myo-inositol 1-phosphate [endoplasmic reticulum]
   Genes: ISC1

2. ceramide-1 hydroxylase (24C) (No1)
   ceramide-1 (C24) [endoplasmic reticulum] + H+ [endoplasmic reticulum] + NADPH [endoplasmic reticulum] + oxygen [endoplasmic reticulum] + 3.0864e-07 prot_P38992 [cytoplasm] => ceramide-2 (C24) [endoplasmic reticulum] + H2O [endoplasmic reticulum] + NADP(+) [endoplasmic reticulum]
   Genes: SUR2

3. dihydroceramidase (No1)
   ceramide-2 (C24) [endoplasmic reticulum] + H2O [endoplasmic reticulum] + 1.7253e-06 prot_Q02896 [cytoplasm] => lignoceric acid [endoplasmic reticulum] + phytosphingosine [endoplasmic reticulum]
   Genes: YDC1

4. dihydroceramidase (No1)
   lignoceric acid [endoplasmic reticulum] + sphinganine [endoplasmic reticulum] + 1.7253e-06 prot_Q02896 [cytoplasm] => ceramide-1 (C24) [endoplasmic reticulum] + H2O [endoplasmic reticulum]
   Genes: YDC1

5. dihydroceramidase (reversible) (No1)
   ceramide-1 (C24) [endoplasmic reticulum] + H2O [endoplasmic reticulum] + 1.7253e-06 prot_Q02896 [cytoplasm] => lignoceric acid [endoplasmic reticulum] + sphinganine [endoplasmic reticulum]
   Genes: YDC1

6. phytoceramidase (No1)
   lignoceric acid [endoplasmic reticulum] + phytosphingosine [endoplasmic reticulum] + 1.7253e-06 prot_P38298 [cytoplasm] => ceramide-2 (C24) [endoplasmic reticulum] + H2O [endoplasmic reticulum]
   Genes: YPC1

7. ceramide-1 synthase (24C) (arm)
   sphinganine + tetracosanoyl-CoA => pmet_r_0263  (endoplasmic reticulum)
   Genes: (LAG1 and LIP1) or (LAC1 and LIP1)

8. ceramide-1 synthase (24C) (No1)
   pmet_r_0263 [endoplasmic reticulum] + 0.0046922 prot_P38703 [cytoplasm] + 0.0046922 prot_Q03579 [cytoplasm] => ceramide-1 (C24) [endoplasmic reticulum] + CoA [endoplasmic reticulum] + H+ [endoplasmic reticulum]
   Genes: LAG1 and LIP1

9. ceramide-1 synthase (24C) (No2)
   pmet_r_0263 [endoplasmic reticulum] + 0.0046922 prot_Q03579 [cytoplasm] + 0.0046922 prot_P28496 [cytoplasm] => ceramide-1 (C24) [endoplasmic reticulum] + CoA [endoplasmic reticulum] + H+ [endoplasmic reticulum]
   Genes: LAC1 and LIP1

10. ceramide-1 synthase (26C) (arm)
   hexacosanoyl-CoA + sphinganine => pmet_r_0264  (endoplasmic reticulum)
   Genes: (LAG1 and LIP1) or (LAC1 and LIP1)

11. ceramide-1 synthase (26C) (No1)
   0.0046922 prot_P38703 [cytoplasm] + 0.0046922 prot_Q03579 [cytoplasm] + pmet_r_0264 [endoplasmic reticulum] => ceramide-1 (C26) [endoplasmic reticulum] + CoA [endoplasmic reticulum] + H+ [endoplasmic reticulum]
   Genes: LAG1 and LIP1

12. ceramide-1 hydroxylase (26C) (No1)
   ceramide-1 (C26) [endoplasmic reticulum] + H+ [endoplasmic reticulum] + NADPH [endoplasmic reticulum] + oxygen [endoplasmic reticulum] + 3.0864e-07 prot_P38992 [cytoplasm] => ceramide-2 (C26) [endoplasmic reticulum] + H2O [endoplasmic reticulum] + NADP(+) [endoplasmic reticulum]
   Genes: SUR2

13. dihydroceramidase (No1)
   ceramide-2 (C26) [endoplasmic reticulum] + H2O [endoplasmic reticulum] + 1.7253e-06 prot_Q02896 [cytoplasm] => cerotic acid [endoplasmic reticulum] + phytosphingosine [endoplasmic reticulum]
   Genes: YDC1

14. dihydroceramidase (No1)
   cerotic acid [endoplasmic reticulum] + sphinganine [endoplasmic reticulum] + 1.7253e-06 prot_Q02896 [cytoplasm] => ceramide-1 (C26) [endoplasmic reticulum] + H2O [endoplasmic reticulum]
   Genes: YDC1

15. dihydroceramidase (reversible) (No1)
   ceramide-1 (C26) [endoplasmic reticulum] + H2O [endoplasmic reticulum] + 1.7253e-06 prot_Q02896 [cytoplasm] => cerotic acid [endoplasmic reticulum] + sphinganine [endoplasmic reticulum]
   Genes: YDC1

16. phytosphingosine synthesis (No1)
   H+ [endoplasmic reticulum] + NADPH [endoplasmic reticulum] + oxygen [endoplasmic reticulum] + sphinganine [endoplasmic reticulum] + 3.0864e-07 prot_P38992 [cytoplasm] => H2O [endoplasmic reticulum] + NADP(+) [endoplasmic reticulum] + phytosphingosine [endoplasmic reticulum]
   Genes: SUR2

17. ceramide-2 synthase (24C) (arm)
   phytosphingosine + tetracosanoyl-CoA => pmet_r_0265  (endoplasmic reticulum)
   Genes: (LAG1 and LIP1) or (LAC1 and LIP1)

18. ceramide-2 synthase (24C) (No1)
   0.0046922 prot_P38703 [cytoplasm] + 0.0046922 prot_Q03579 [cytoplasm] + pmet_r_0265 [endoplasmic reticulum] => ceramide-2 (C24) [endoplasmic reticulum] + CoA [endoplasmic reticulum] + H+ [endoplasmic reticulum]
   Genes: LAG1 and LIP1

19. ceramide-2 synthase (24C) (No2)
   0.0046922 prot_Q03579 [cytoplasm] + 0.0046922 prot_P28496 [cytoplasm] + pmet_r_0265 [endoplasmic reticulum] => ceramide-2 (C24) [endoplasmic reticulum] + CoA [endoplasmic reticulum] + H+ [endoplasmic reticulum]
   Genes: LAC1 and LIP1

20. ceramide-2 synthase (26C) (arm)
   hexacosanoyl-CoA + phytosphingosine => pmet_r_0266  (endoplasmic reticulum)
   Genes: (LAG1 and LIP1) or (LAC1 and LIP1)

21. ceramide-2 synthase (26C) (No1)
   0.0046922 prot_P38703 [cytoplasm] + 0.0046922 prot_Q03579 [cytoplasm] + pmet_r_0266 [endoplasmic reticulum] => ceramide-2 (C26) [endoplasmic reticulum] + CoA [endoplasmic reticulum] + H+ [endoplasmic reticulum]
   Genes: LAG1 and LIP1

22. ceramide-2 synthase (26C) (No2)
   0.0046922 prot_Q03579 [cytoplasm] + 0.0046922 prot_P28496 [cytoplasm] + pmet_r_0266 [endoplasmic reticulum] => ceramide-2 (C26) [endoplasmic reticulum] + CoA [endoplasmic reticulum] + H+ [endoplasmic reticulum]
   Genes: LAC1 and LIP1

23. sphingolipid long chain base kinase (phytosphingosine) (arm)
   ATP + phytosphingosine => pmet_r_1006  (endoplasmic reticulum)
   Genes: LCB5 or LCB4

24. sphingolipid long chain base kinase (phytosphingosine) (No1)
   pmet_r_1006 [endoplasmic reticulum] + 0.0065053 prot_Q06147 [cytoplasm] => ADP [endoplasmic reticulum] + H+ [endoplasmic reticulum] + phytosphingosine 1-phosphate [endoplasmic reticulum]
   Genes: LCB5

25. Phytosphingosine phosphate lyase (No1)
   phytosphingosine 1-phosphate [endoplasmic reticulum] + 6.4599e-06 prot_Q05567 [cytoplasm] => 2-hydroxyhexadecanal [endoplasmic reticulum] + O-phosphoethanolamine [endoplasmic reticulum]
   Genes: DPL1

26. sphingoid base-phosphate phosphatase (phytosphingosine 1-phosphate) (arm)
   H2O + phytosphingosine 1-phosphate => pmet_r_1004  (endoplasmic reticulum)
   Genes: LCB3 or YSR3

27. sphingoid base-phosphate phosphatase (phytosphingosine 1-phosphate) (No1)
   pmet_r_1004 [endoplasmic reticulum] + 3.3347e-07 prot_P47013 [cytoplasm] => phosphate [endoplasmic reticulum] + phytosphingosine [endoplasmic reticulum]
   Genes: LCB3

28. sphingoid base-phosphate phosphatase (phytosphingosine 1-phosphate) (No2)
   pmet_r_1004 [endoplasmic reticulum] + 3.3347e-07 prot_P23501 [cytoplasm] => phosphate [endoplasmic reticulum] + phytosphingosine [endoplasmic reticulum]
   Genes: YSR3

29. sphingolipid long chain base kinase (phytosphingosine) (No2)
   pmet_r_1006 [endoplasmic reticulum] + 0.0065053 prot_Q12246 [cytoplasm] => ADP [endoplasmic reticulum] + H+ [endoplasmic reticulum] + phytosphingosine 1-phosphate [endoplasmic reticulum]
   Genes: LCB4

30. sphingolipid long chain base kinase (sphinganine) (arm)
   ATP + sphinganine => pmet_r_1007  (endoplasmic reticulum)
   Genes: LCB5 or LCB4

31. sphingolipid long chain base kinase (sphinganine) (No1)
   0.0065053 prot_Q06147 [cytoplasm] + pmet_r_1007 [endoplasmic reticulum] => ADP [endoplasmic reticulum] + H+ [endoplasmic reticulum] + sphinganine 1-phosphate [endoplasmic reticulum]
   Genes: LCB5

32. sphinganine phosphate lyase (No1)
   sphinganine 1-phosphate [endoplasmic reticulum] + 6.4599e-06 prot_Q05567 [cytoplasm] => hexadecanal [endoplasmic reticulum] + O-phosphoethanolamine [endoplasmic reticulum]
   Genes: DPL1

33. sphingoid base-phosphate phosphatase (sphinganine 1-phosphatase) (arm)
   H2O + sphinganine 1-phosphate => pmet_r_1005  (endoplasmic reticulum)
   Genes: LCB3 or YSR3

34. sphingoid base-phosphate phosphatase (sphinganine 1-phosphatase) (No1)
   3.3347e-07 prot_P47013 [cytoplasm] + pmet_r_1005 [endoplasmic reticulum] => phosphate [endoplasmic reticulum] + sphinganine [endoplasmic reticulum]
   Genes: LCB3

35. sphingoid base-phosphate phosphatase (sphinganine 1-phosphatase) (No2)
   3.3347e-07 prot_P23501 [cytoplasm] + pmet_r_1005 [endoplasmic reticulum] => phosphate [endoplasmic reticulum] + sphinganine [endoplasmic reticulum]
   Genes: YSR3

36. sphingolipid long chain base kinase (sphinganine) (No2)
   0.0065053 prot_Q12246 [cytoplasm] + pmet_r_1007 [endoplasmic reticulum] => ADP [endoplasmic reticulum] + H+ [endoplasmic reticulum] + sphinganine 1-phosphate [endoplasmic reticulum]
   Genes: LCB4

37. ceramide-1 synthase (26C) (No2)
   0.0046922 prot_Q03579 [cytoplasm] + 0.0046922 prot_P28496 [cytoplasm] + pmet_r_0264 [endoplasmic reticulum] => ceramide-1 (C26) [endoplasmic reticulum] + CoA [endoplasmic reticulum] + H+ [endoplasmic reticulum]
   Genes: LAC1 and LIP1

38. IPS phospholipase C (No1)
   H2O [endoplasmic reticulum] + mannosylinositol phosphorylceramide A (C26) [endoplasmic reticulum] + 1.3228e-05 prot_P40015 [cytoplasm] => ceramide-1 (C26) [endoplasmic reticulum] + mannose-1D-myo-inositol 1-phosphate [endoplasmic reticulum]
   Genes: ISC1

39. IPS phospholipase C (No1)
   H2O [endoplasmic reticulum] + mannosylinositol phosphorylceramide B' (C24) [endoplasmic reticulum] + 1.3228e-05 prot_P40015 [cytoplasm] => ceramide-2' (C24) [endoplasmic reticulum] + mannose-1D-myo-inositol 1-phosphate [endoplasmic reticulum]
   Genes: ISC1

40. IPS phospholipase C (No1)
   H2O [endoplasmic reticulum] + mannosylinositol phosphorylceramide B' (C26) [endoplasmic reticulum] + 1.3228e-05 prot_P40015 [cytoplasm] => ceramide-2' (C26) [endoplasmic reticulum] + mannose-1D-myo-inositol 1-phosphate [endoplasmic reticulum]
   Genes: ISC1

41. IPS phospholipase C (No1)
   H2O [endoplasmic reticulum] + mannosylinositol phosphorylceramide B (C24) [endoplasmic reticulum] + 1.3228e-05 prot_P40015 [cytoplasm] => ceramide-2 (C24) [endoplasmic reticulum] + mannose-1D-myo-inositol 1-phosphate [endoplasmic reticulum]
   Genes: ISC1

42. IPS phospholipase C (No1)
   H2O [endoplasmic reticulum] + mannosylinositol phosphorylceramide B (C26) [endoplasmic reticulum] + 1.3228e-05 prot_P40015 [cytoplasm] => ceramide-2 (C26) [endoplasmic reticulum] + mannose-1D-myo-inositol 1-phosphate [endoplasmic reticulum]
   Genes: ISC1

43. IPS phospholipase C (No1)
   H2O [endoplasmic reticulum] + mannosylinositol phosphorylceramide C (C24) [endoplasmic reticulum] + 1.3228e-05 prot_P40015 [cytoplasm] => ceramide-3 (C24) [endoplasmic reticulum] + mannose-1D-myo-inositol 1-phosphate [endoplasmic reticulum]
   Genes: ISC1

44. IPS phospholipase C (No1)
   H2O [endoplasmic reticulum] + mannosylinositol phosphorylceramide C (C26) [endoplasmic reticulum] + 1.3228e-05 prot_P40015 [cytoplasm] => ceramide-3 (C26) [endoplasmic reticulum] + mannose-1D-myo-inositol 1-phosphate [endoplasmic reticulum]
   Genes: ISC1

45. IPS phospholipase C (No1)
   H2O [endoplasmic reticulum] + mannosylinositol phosphorylceramide D (C24) [endoplasmic reticulum] + 1.3228e-05 prot_P40015 [cytoplasm] => ceramide-4 (C24) [endoplasmic reticulum] + mannose-1D-myo-inositol 1-phosphate [endoplasmic reticulum]
   Genes: ISC1

46. IPS phospholipase C (No1)
   H2O [endoplasmic reticulum] + mannosylinositol phosphorylceramide D (C26) [endoplasmic reticulum] + 1.3228e-05 prot_P40015 [cytoplasm] => ceramide-4 (C26) [endoplasmic reticulum] + mannose-1D-myo-inositol 1-phosphate [endoplasmic reticulum]
   Genes: ISC1

47. IPS phospholipase C (No1)
   H2O [endoplasmic reticulum] + inositol phosphomannosylinositol phosphoceramide A (C24) [endoplasmic reticulum] + 1.3228e-05 prot_P40015 [cytoplasm] => ceramide-1 (C24) [endoplasmic reticulum] + mannose-(1D-myo-inositol 1-phosphate)2 [endoplasmic reticulum]
   Genes: ISC1

48. IPS phospholipase C (No1)
   H2O [endoplasmic reticulum] + inositol phosphomannosylinositol phosphoceramide A (C26) [endoplasmic reticulum] + 1.3228e-05 prot_P40015 [cytoplasm] => ceramide-1 (C26) [endoplasmic reticulum] + mannose-(1D-myo-inositol 1-phosphate)2 [endoplasmic reticulum]
   Genes: ISC1

49. IPS phospholipase C (No1)
   H2O [endoplasmic reticulum] + inositol phosphomannosylinositol phosphoceramide B' (C24) [endoplasmic reticulum] + 1.3228e-05 prot_P40015 [cytoplasm] => ceramide-2' (C24) [endoplasmic reticulum] + mannose-(1D-myo-inositol 1-phosphate)2 [endoplasmic reticulum]
   Genes: ISC1

50. IPS phospholipase C (No1)
   H2O [endoplasmic reticulum] + inositol phosphomannosylinositol phosphoceramide B' (C26) [endoplasmic reticulum] + 1.3228e-05 prot_P40015 [cytoplasm] => ceramide-2' (C26) [endoplasmic reticulum] + mannose-(1D-myo-inositol 1-phosphate)2 [endoplasmic reticulum]
   Genes: ISC1

51. IPS phospholipase C (No1)
   H2O [endoplasmic reticulum] + inositol phosphomannosylinositol phosphoceramide B (C24) [endoplasmic reticulum] + 1.3228e-05 prot_P40015 [cytoplasm] => ceramide-2 (C24) [endoplasmic reticulum] + mannose-(1D-myo-inositol 1-phosphate)2 [endoplasmic reticulum]
   Genes: ISC1

52. IPS phospholipase C (No1)
   H2O [endoplasmic reticulum] + inositol phosphomannosylinositol phosphoceramide B (C26) [endoplasmic reticulum] + 1.3228e-05 prot_P40015 [cytoplasm] => ceramide-2 (C26) [endoplasmic reticulum] + mannose-(1D-myo-inositol 1-phosphate)2 [endoplasmic reticulum]
   Genes: ISC1

53. IPS phospholipase C (No1)
   H2O [endoplasmic reticulum] + inositol phosphomannosylinositol phosphoceramide C (C24) [endoplasmic reticulum] + 1.3228e-05 prot_P40015 [cytoplasm] => ceramide-3 (C24) [endoplasmic reticulum] + mannose-(1D-myo-inositol 1-phosphate)2 [endoplasmic reticulum]
   Genes: ISC1

54. IPS phospholipase C (No1)
   H2O [endoplasmic reticulum] + inositol phosphomannosylinositol phosphoceramide C (C26) [endoplasmic reticulum] + 1.3228e-05 prot_P40015 [cytoplasm] => ceramide-3 (C26) [endoplasmic reticulum] + mannose-(1D-myo-inositol 1-phosphate)2 [endoplasmic reticulum]
   Genes: ISC1

55. IPS phospholipase C (No1)
   H2O [endoplasmic reticulum] + inositol phosphomannosylinositol phosphoceramide D (C24) [endoplasmic reticulum] + 1.3228e-05 prot_P40015 [cytoplasm] => ceramide-4 (C24) [endoplasmic reticulum] + mannose-(1D-myo-inositol 1-phosphate)2 [endoplasmic reticulum]
   Genes: ISC1

56. IPS phospholipase C (No1)
   H2O [endoplasmic reticulum] + inositol phosphomannosylinositol phosphoceramide D (C26) [endoplasmic reticulum] + 1.3228e-05 prot_P40015 [cytoplasm] => ceramide-4 (C26) [endoplasmic reticulum] + mannose-(1D-myo-inositol 1-phosphate)2 [endoplasmic reticulum]
   Genes: ISC1

57. IPS phospholipase C (No1)
   H2O [mitochondrion] + inositol-P-ceramide A (C24) [mitochondrion] + 1.3228e-05 prot_P40015 [cytoplasm] => 1D-myo-inositol 3-phosphate [mitochondrion] + ceramide-1 (C24) [mitochondrion] + 2 H+ [mitochondrion]
   Genes: ISC1

58. IPS phospholipase C (No1)
   H2O [mitochondrion] + inositol-P-ceramide A (C26) [mitochondrion] + 1.3228e-05 prot_P40015 [cytoplasm] => 1D-myo-inositol 3-phosphate [mitochondrion] + ceramide-1 (C26) [mitochondrion] + 2 H+ [mitochondrion]
   Genes: ISC1

59. IPS phospholipase C (No1)
   H2O [mitochondrion] + inositol-P-ceramide B' (C24) [mitochondrion] + 1.3228e-05 prot_P40015 [cytoplasm] => 1D-myo-inositol 3-phosphate [mitochondrion] + ceramide-2' (C24) [mitochondrion] + 2 H+ [mitochondrion]
   Genes: ISC1

60. IPS phospholipase C (No1)
   H2O [mitochondrion] + inositol-P-ceramide B' (C26) [mitochondrion] + 1.3228e-05 prot_P40015 [cytoplasm] => 1D-myo-inositol 3-phosphate [mitochondrion] + ceramide-2' (C26) [mitochondrion] + 2 H+ [mitochondrion]
   Genes: ISC1

61. IPS phospholipase C (No1)
   H2O [mitochondrion] + inositol-P-ceramide B (C24) [mitochondrion] + 1.3228e-05 prot_P40015 [cytoplasm] => 1D-myo-inositol 3-phosphate [mitochondrion] + ceramide-2 (C24) [mitochondrion] + 2 H+ [mitochondrion]
   Genes: ISC1

62. IPS phospholipase C (No1)
   H2O [mitochondrion] + inositol-P-ceramide B (C26) [mitochondrion] + 1.3228e-05 prot_P40015 [cytoplasm] => 1D-myo-inositol 3-phosphate [mitochondrion] + ceramide-2 (C26) [mitochondrion] + 2 H+ [mitochondrion]
   Genes: ISC1

63. IPS phospholipase C (No1)
   H2O [mitochondrion] + inositol-P-ceramide C (C24) [mitochondrion] + 1.3228e-05 prot_P40015 [cytoplasm] => 1D-myo-inositol 3-phosphate [mitochondrion] + ceramide-3 (C24) [mitochondrion] + 2 H+ [mitochondrion]
   Genes: ISC1

64. IPS phospholipase C (No1)
   H2O [mitochondrion] + inositol-P-ceramide C (C26) [mitochondrion] + 1.3228e-05 prot_P40015 [cytoplasm] => 1D-myo-inositol 3-phosphate [mitochondrion] + ceramide-3 (C26) [mitochondrion] + 2 H+ [mitochondrion]
   Genes: ISC1

65. IPS phospholipase C (No1)
   H2O [mitochondrion] + inositol-P-ceramide D (C24) [mitochondrion] + 1.3228e-05 prot_P40015 [cytoplasm] => 1D-myo-inositol 3-phosphate [mitochondrion] + ceramide-4 (C24) [mitochondrion] + 2 H+ [mitochondrion]
   Genes: ISC1

66. IPS phospholipase C (No1)
   H2O [mitochondrion] + inositol-P-ceramide D (C26) [mitochondrion] + 1.3228e-05 prot_P40015 [cytoplasm] => 1D-myo-inositol 3-phosphate [mitochondrion] + ceramide-4 (C26) [mitochondrion] + 2 H+ [mitochondrion]
   Genes: ISC1

67. IPS phospholipase C (No1)
   H2O [mitochondrion] + mannosylinositol phosphorylceramide A (C24) [mitochondrion] + 1.3228e-05 prot_P40015 [cytoplasm] => ceramide-1 (C24) [mitochondrion] + mannose-1D-myo-inositol 1-phosphate [mitochondrion]
   Genes: ISC1

68. IPS phospholipase C (No1)
   H2O [mitochondrion] + mannosylinositol phosphorylceramide A (C26) [mitochondrion] + 1.3228e-05 prot_P40015 [cytoplasm] => ceramide-1 (C26) [mitochondrion] + mannose-1D-myo-inositol 1-phosphate [mitochondrion]
   Genes: ISC1

69. IPS phospholipase C (No1)
   H2O [mitochondrion] + mannosylinositol phosphorylceramide B' (C24) [mitochondrion] + 1.3228e-05 prot_P40015 [cytoplasm] => ceramide-2' (C24) [mitochondrion] + mannose-1D-myo-inositol 1-phosphate [mitochondrion]
   Genes: ISC1

70. IPS phospholipase C (No1)
   H2O [mitochondrion] + mannosylinositol phosphorylceramide B' (C26) [mitochondrion] + 1.3228e-05 prot_P40015 [cytoplasm] => ceramide-2' (C26) [mitochondrion] + mannose-1D-myo-inositol 1-phosphate [mitochondrion]
   Genes: ISC1

71. IPS phospholipase C (No1)
   H2O [mitochondrion] + mannosylinositol phosphorylceramide B (C24) [mitochondrion] + 1.3228e-05 prot_P40015 [cytoplasm] => ceramide-2 (C24) [mitochondrion] + mannose-1D-myo-inositol 1-phosphate [mitochondrion]
   Genes: ISC1

72. IPS phospholipase C (No1)
   H2O [mitochondrion] + mannosylinositol phosphorylceramide B (C26) [mitochondrion] + 1.3228e-05 prot_P40015 [cytoplasm] => ceramide-2 (C26) [mitochondrion] + mannose-1D-myo-inositol 1-phosphate [mitochondrion]
   Genes: ISC1

73. IPS phospholipase C (No1)
   H2O [mitochondrion] + mannosylinositol phosphorylceramide C (C24) [mitochondrion] + 1.3228e-05 prot_P40015 [cytoplasm] => ceramide-3 (C24) [mitochondrion] + mannose-1D-myo-inositol 1-phosphate [mitochondrion]
   Genes: ISC1

74. IPS phospholipase C (No1)
   H2O [mitochondrion] + mannosylinositol phosphorylceramide C (C26) [mitochondrion] + 1.3228e-05 prot_P40015 [cytoplasm] => ceramide-3 (C26) [mitochondrion] + mannose-1D-myo-inositol 1-phosphate [mitochondrion]
   Genes: ISC1

75. IPS phospholipase C (No1)
   H2O [mitochondrion] + mannosylinositol phosphorylceramide D (C24) [mitochondrion] + 1.3228e-05 prot_P40015 [cytoplasm] => ceramide-4 (C24) [mitochondrion] + mannose-1D-myo-inositol 1-phosphate [mitochondrion]
   Genes: ISC1

76. IPS phospholipase C (No1)
   H2O [mitochondrion] + mannosylinositol phosphorylceramide D (C26) [mitochondrion] + 1.3228e-05 prot_P40015 [cytoplasm] => ceramide-4 (C26) [mitochondrion] + mannose-1D-myo-inositol 1-phosphate [mitochondrion]
   Genes: ISC1

77. IPS phospholipase C (No1)
   H2O [mitochondrion] + inositol phosphomannosylinositol phosphoceramide A (C24) [mitochondrion] + 1.3228e-05 prot_P40015 [cytoplasm] => ceramide-1 (C24) [mitochondrion] + mannose-(1D-myo-inositol 1-phosphate)2 [mitochondrion]
   Genes: ISC1

78. IPS phospholipase C (No1)
   H2O [mitochondrion] + inositol phosphomannosylinositol phosphoceramide A (C26) [mitochondrion] + 1.3228e-05 prot_P40015 [cytoplasm] => ceramide-1 (C26) [mitochondrion] + mannose-(1D-myo-inositol 1-phosphate)2 [mitochondrion]
   Genes: ISC1

79. IPS phospholipase C (No1)
   H2O [mitochondrion] + inositol phosphomannosylinositol phosphoceramide B' (C24) [mitochondrion] + 1.3228e-05 prot_P40015 [cytoplasm] => ceramide-2' (C24) [mitochondrion] + mannose-(1D-myo-inositol 1-phosphate)2 [mitochondrion]
   Genes: ISC1

80. IPS phospholipase C (No1)
   H2O [mitochondrion] + inositol phosphomannosylinositol phosphoceramide B' (C26) [mitochondrion] + 1.3228e-05 prot_P40015 [cytoplasm] => ceramide-2' (C26) [mitochondrion] + mannose-(1D-myo-inositol 1-phosphate)2 [mitochondrion]
   Genes: ISC1

81. IPS phospholipase C (No1)
   H2O [mitochondrion] + inositol phosphomannosylinositol phosphoceramide B (C24) [mitochondrion] + 1.3228e-05 prot_P40015 [cytoplasm] => ceramide-2 (C24) [mitochondrion] + mannose-(1D-myo-inositol 1-phosphate)2 [mitochondrion]
   Genes: ISC1

82. IPS phospholipase C (No1)
   H2O [mitochondrion] + inositol phosphomannosylinositol phosphoceramide B (C26) [mitochondrion] + 1.3228e-05 prot_P40015 [cytoplasm] => ceramide-2 (C26) [mitochondrion] + mannose-(1D-myo-inositol 1-phosphate)2 [mitochondrion]
   Genes: ISC1

83. IPS phospholipase C (No1)
   H2O [mitochondrion] + inositol phosphomannosylinositol phosphoceramide C (C24) [mitochondrion] + 1.3228e-05 prot_P40015 [cytoplasm] => ceramide-3 (C24) [mitochondrion] + mannose-(1D-myo-inositol 1-phosphate)2 [mitochondrion]
   Genes: ISC1

84. IPS phospholipase C (No1)
   H2O [mitochondrion] + inositol phosphomannosylinositol phosphoceramide C (C26) [mitochondrion] + 1.3228e-05 prot_P40015 [cytoplasm] => ceramide-3 (C26) [mitochondrion] + mannose-(1D-myo-inositol 1-phosphate)2 [mitochondrion]
   Genes: ISC1

85. IPS phospholipase C (No1)
   H2O [mitochondrion] + inositol phosphomannosylinositol phosphoceramide D (C24) [mitochondrion] + 1.3228e-05 prot_P40015 [cytoplasm] => ceramide-4 (C24) [mitochondrion] + mannose-(1D-myo-inositol 1-phosphate)2 [mitochondrion]
   Genes: ISC1

86. IPS phospholipase C (No1)
   H2O [mitochondrion] + inositol phosphomannosylinositol phosphoceramide D (C26) [mitochondrion] + 1.3228e-05 prot_P40015 [cytoplasm] => ceramide-4 (C26) [mitochondrion] + mannose-(1D-myo-inositol 1-phosphate)2 [mitochondrion]
   Genes: ISC1

87. IPS phospholipase C (No1)
   H2O [endoplasmic reticulum] + inositol-P-ceramide A (C24) [endoplasmic reticulum] + 1.3228e-05 prot_P40015 [cytoplasm] => 1D-myo-inositol 1-phosphate [endoplasmic reticulum] + ceramide-1 (C24) [endoplasmic reticulum] + 2 H+ [endoplasmic reticulum]
   Genes: ISC1

88. IPS phospholipase C (No1)
   H2O [endoplasmic reticulum] + inositol-P-ceramide A (C26) [endoplasmic reticulum] + 1.3228e-05 prot_P40015 [cytoplasm] => 1D-myo-inositol 1-phosphate [endoplasmic reticulum] + ceramide-1 (C26) [endoplasmic reticulum] + 2 H+ [endoplasmic reticulum]
   Genes: ISC1

89. IPS phospholipase C (No1)
   H2O [endoplasmic reticulum] + inositol-P-ceramide B' (C24) [endoplasmic reticulum] + 1.3228e-05 prot_P40015 [cytoplasm] => 1D-myo-inositol 1-phosphate [endoplasmic reticulum] + ceramide-2' (C24) [endoplasmic reticulum] + 2 H+ [endoplasmic reticulum]
   Genes: ISC1

90. IPS phospholipase C (No1)
   H2O [endoplasmic reticulum] + inositol-P-ceramide B' (C26) [endoplasmic reticulum] + 1.3228e-05 prot_P40015 [cytoplasm] => 1D-myo-inositol 1-phosphate [endoplasmic reticulum] + ceramide-2' (C26) [endoplasmic reticulum] + 2 H+ [endoplasmic reticulum]
   Genes: ISC1

91. IPS phospholipase C (No1)
   H2O [endoplasmic reticulum] + inositol-P-ceramide B (C24) [endoplasmic reticulum] + 1.3228e-05 prot_P40015 [cytoplasm] => 1D-myo-inositol 1-phosphate [endoplasmic reticulum] + ceramide-2 (C24) [endoplasmic reticulum] + 2 H+ [endoplasmic reticulum]
   Genes: ISC1

92. IPS phospholipase C (No1)
   H2O [endoplasmic reticulum] + inositol-P-ceramide B (C26) [endoplasmic reticulum] + 1.3228e-05 prot_P40015 [cytoplasm] => 1D-myo-inositol 1-phosphate [endoplasmic reticulum] + ceramide-2 (C26) [endoplasmic reticulum] + 2 H+ [endoplasmic reticulum]
   Genes: ISC1

93. IPS phospholipase C (No1)
   H2O [endoplasmic reticulum] + inositol-P-ceramide C (C24) [endoplasmic reticulum] + 1.3228e-05 prot_P40015 [cytoplasm] => 1D-myo-inositol 1-phosphate [endoplasmic reticulum] + ceramide-3 (C24) [endoplasmic reticulum] + 2 H+ [endoplasmic reticulum]
   Genes: ISC1

94. IPS phospholipase C (No1)
   H2O [endoplasmic reticulum] + inositol-P-ceramide C (C26) [endoplasmic reticulum] + 1.3228e-05 prot_P40015 [cytoplasm] => 1D-myo-inositol 1-phosphate [endoplasmic reticulum] + ceramide-3 (C26) [endoplasmic reticulum] + 2 H+ [endoplasmic reticulum]
   Genes: ISC1

95. IPS phospholipase C (No1)
   H2O [endoplasmic reticulum] + inositol-P-ceramide D (C24) [endoplasmic reticulum] + 1.3228e-05 prot_P40015 [cytoplasm] => 1D-myo-inositol 1-phosphate [endoplasmic reticulum] + ceramide-4 (C24) [endoplasmic reticulum] + 2 H+ [endoplasmic reticulum]
   Genes: ISC1

96. IPS phospholipase C (No1)
   H2O [endoplasmic reticulum] + inositol-P-ceramide D (C26) [endoplasmic reticulum] + 1.3228e-05 prot_P40015 [cytoplasm] => 1D-myo-inositol 1-phosphate [endoplasmic reticulum] + ceramide-4 (C26) [endoplasmic reticulum] + 2 H+ [endoplasmic reticulum]
   Genes: ISC1

97. serine palmitotransferase (arm)
   H+ + L-serine + palmitoyl-CoA => pmet_r_0993  (endoplasmic reticulum)
   Genes: (TSC3 and LCB2 and LCB1) or (LCB2 and LCB1)

98. serine palmitotransferase (No1)
   pmet_r_0993 [endoplasmic reticulum] + 0.00018038 prot_P25045 [cytoplasm] + 0.00018038 prot_P40970 [cytoplasm] + 0.00018038 prot_Q3E790 [cytoplasm] => 3-ketosphinganine [endoplasmic reticulum] + CO2 [endoplasmic reticulum] + CoA [endoplasmic reticulum]
   Genes: TSC3 and LCB2 and LCB1

99. 3-dehydrosphinganine reductase (No1)
   3-ketosphinganine [endoplasmic reticulum] + H+ [endoplasmic reticulum] + NADPH [endoplasmic reticulum] + 0.00025961 prot_P38342 [cytoplasm] => NADP(+) [endoplasmic reticulum] + sphinganine [endoplasmic reticulum]
   Genes: TSC10

100. serine palmitotransferase (No2)
   pmet_r_0993 [endoplasmic reticulum] + 0.00018038 prot_P25045 [cytoplasm] + 0.00018038 prot_P40970 [cytoplasm] => 3-ketosphinganine [endoplasmic reticulum] + CO2 [endoplasmic reticulum] + CoA [endoplasmic reticulum]
   Genes: LCB2 and LCB1

Genes: TSC10, SUR2, LAG1, LIP1, LAC1, YDC1, ISC1, YPC1, DPL1, TSC3, LCB2, LCB1, LCB3, YSR3, LCB5, LCB4